A KEGG organism pathway
Organism: Azotobacter vinelandii DJ (Prokaryotes > Bacteria > other Gammaproteobacteria > Azotobacter)
Projected from a reference pathway through KEGG orthologs, so not all of it need apply to this organism.

## Interactions and regulation (reference wiring, genes placed by orthology)
* Key: -> activation, -| inhibition, => induced expression, =| repressed expression, --- binding, -+- dissociation, ..> indirect effect, -/- lost interaction, ... state change.
* Avin_13380 [MMAB] -> Cob(II)alamin (binding/association)

## Genes
* Avin_13380: Cobalamin adenosyltransferase [K00798; EC 2.5.1.17]
* metH (Avin_29240): 5-methyltetrahydrofolate--homocysteine methyltransferase, MetH [K00548; EC 2.1.1.13]

Name of this pathway: Cobalamin transport and metabolism - Azotobacter vinelandii DJ
KEGG pathway avn04980
Class: Organismal Systems > Digestive system
